One subsystem of EMBL GEMs Rhizobium favelukesii LPU83, a genome-scale metabolic model of Rhizobium favelukesii LPU83: 18 reactions and 28 genes.
The model file names no subsystems; reactions are grouped by the subsystem or pathway that their identifiers have in BiGG, VMH, KEGG or MetaCyc, so a group may be only a fragment of its pathway.

1. Anthranilate phosphoribosyltransferase, EC 2.4.2.18
   Anthranilate + 5-Phospho-alpha-D-ribose 1-diphosphate → Diphosphate + N-(5-Phospho-D-ribosyl)anthranilate  (cytosol)
   Genes: WP_024314832.1

2. Phosphoribosylanthranilate isomerase (irreversible), EC 5.3.1.24
   N-(5-Phospho-D-ribosyl)anthranilate → 1-(2-Carboxyphenylamino)-1-deoxy-D-ribulose 5-phosphate  (cytosol)
   Genes: WP_024313193.1

3. Indole-3-glycerol-phosphate synthase, EC 4.1.1.48
   1-(2-Carboxyphenylamino)-1-deoxy-D-ribulose 5-phosphate + H+ → C'-(3-Indolyl)-glycerol 3-phosphate + CO2 + H2O  (cytosol)
   Genes: WP_024314831.1

4. Tryptophan synthase (indoleglycerol phosphate), EC 4.2.1.20
   C'-(3-Indolyl)-glycerol 3-phosphate + L-Serine → Glyceraldehyde 3-phosphate + H2O + L-Tryptophan  (cytosol)
   Genes: WP_024313191.1 and WP_024313192.1

5. Tryptophan synthase (indoleglycerol phosphate), EC 4.2.1.20
   C'-(3-Indolyl)-glycerol 3-phosphate → Glyceraldehyde 3-phosphate + Indole  (cytosol)
   Genes: WP_024313191.1

6. Tryptophan synthase (indole), EC 4.2.1.20
   Indole + L-Serine → H2O + L-Tryptophan  (cytosol)
   Genes: WP_024313192.1

7. 3-deoxy-D-arabino-heptulosonate 7-phosphate synthetase, EC 2.5.1.54
   D-Erythrose 4-phosphate + H2O + Phosphoenolpyruvate → 2-Dehydro-3-deoxy-D-arabino-heptonate 7-phosphate + Phosphate  (cytosol)
   Genes: WP_024312798.1

8. 3-dehydroquinate synthase, EC 4.2.3.4
   2-Dehydro-3-deoxy-D-arabino-heptonate 7-phosphate → 3-Dehydroquinate + Phosphate  (cytosol)
   Genes: WP_024316169.1

9. 3-dehydroquinate dehydratase, irreversible, EC 4.2.1.10
   3-Dehydroquinate → 3-Dehydroshikimate + H2O  (cytosol)
   Genes: WP_024317525.1 or WP_024317837.1

10. Shikimate dehydrogenase, EC 1.1.1.282
   3-Dehydroshikimate + H+ + Nicotinamide adenine dinucleotide phosphate - reduced ⇌ Nicotinamide adenine dinucleotide phosphate + Shikimate  (cytosol)
   Genes: WP_024313208.1

11. Shikimate kinase, EC 2.7.1.71
   ATP + Shikimate → ADP + H+ + Shikimate 5-phosphate  (cytosol)
   Genes: WP_024316168.1

12. 3-phosphoshikimate 1-carboxyvinyltransferase, EC 2.5.1.19
   Phosphoenolpyruvate + Shikimate 5-phosphate ⇌ 5-O-(1-Carboxyvinyl)-3-phosphoshikimate + Phosphate  (cytosol)
   Genes: WP_024314291.1

13. Chorismate synthase, EC 4.2.3.5
   5-O-(1-Carboxyvinyl)-3-phosphoshikimate → Chorismate + Phosphate  (cytosol)
   Genes: WP_024314251.1

14. Chorismate mutase, EC 5.4.99.5
   Chorismate → Prephenate  (cytosol)
   Genes: WP_024315320.1

15. Prephenate dehydrogenase, EC 1.3.1.12
   Nicotinamide adenine dinucleotide + Prephenate → 3-(4-Hydroxyphenyl)pyruvate + CO2 + Nicotinamide adenine dinucleotide - reduced  (cytosol)
   Genes: WP_024315320.1 or WP_024316189.1

16. Tyrosine transaminase, EC 2.6.1.1, 2.6.1.5, 2.6.1.57
   2-Oxoglutarate + L-Tyrosine ⇌ 3-(4-Hydroxyphenyl)pyruvate + L-Glutamate  (cytosol)
   Genes: WP_024313087.1 or WP_024313719.1 or WP_024313839.1 or WP_024315248.1 or WP_024317104.1 or WP_024318413.1 or WP_037069884.1 or WP_037070379.1 or WP_040680821.1 or WP_040680899.1

17. Phenylalanine transaminase, EC 2.6.1.9
   2-Oxoglutarate + L-Phenylalanine ⇌ L-Glutamate + Phenylpyruvate  (cytosol)
   Genes: WP_024313087.1 or WP_024313719.1 or WP_024313836.1 or WP_024313839.1 or WP_024313850.1 or WP_024315248.1 or WP_024317104.1 or WP_024318413.1 or WP_037069884.1 or WP_037070379.1 or WP_040680821.1 or WP_040680899.1

18. Prephenate dehydratase, EC 4.2.1.91
   H+ + Prephenate → CO2 + H2O + Phenylpyruvate  (cytosol)
   Genes: WP_024316259.1

Genes: WP_024314832.1, WP_024315320.1, WP_024314251.1, WP_024312798.1, WP_024316169.1, WP_024317525.1, WP_024317837.1, WP_024314831.1, WP_024313087.1, WP_024313719.1, WP_024313836.1, WP_024313839.1, WP_024313850.1, WP_024315248.1, WP_024317104.1, WP_024318413.1, WP_037069884.1, WP_037070379.1, WP_040680821.1, WP_040680899.1, WP_024316189.1, WP_024316259.1, WP_024313193.1, WP_024314291.1, WP_024313208.1, WP_024316168.1, WP_024313191.1, WP_024313192.1

Subsystem: Tyrosine, Tryptophan, and Phenylalanine Metabolism